Disease: Immune Deficiency, Familial Variable
Species: Mus musculus
Database: Rat Genome Database disease ontology annotations
Identifier: DOID:9003788
Parent terms: is a primary immunodeficiency disease
Evidence codes: ISO sequence orthology

Genes annotated directly (2):
- Irf2bp2 (interferon regulatory factor 2 binding protein 2): ISO from ClinVar PMID:25741868
- Tnfrsf13b (tumor necrosis factor receptor superfamily, member 13b): ISO from ClinVar PMID:16007086
